EMBL GEMs Xuhuaishuia manganoxidans DY6 4: Transport, extracellular
Organism: Xuhuaishuia manganoxidans DY6 4
18 reactions and 10 genes.
The model file names no subsystems; reactions are grouped by the subsystem or pathway that their identifiers have in BiGG, VMH, KEGG or MetaCyc, so a group may be only a fragment of its pathway.

1. Acetaldehyde reversible transport
   Acetaldehyde [extracellular space] ⇌ Acetaldehyde [cytosol]
   Genes: none (spontaneous)

2. D arabinose reversible transport
   D Arabinose [extracellular space] ⇌ D Arabinose [cytosol]

3. Benzoate transport (diffusion)
   Benzoate [extracellular space] ⇌ Benzoate [cytosol]
   Genes: none (spontaneous)

4. Choline transport via proton symport
   Choline [extracellular space] + H+ [extracellular space] ⇌ Choline [cytosol] + H+ [cytosol]

5. CO2 transporter via diffusion
   CO2 [extracellular space] ⇌ CO2 [cytosol]
   Genes: none (spontaneous)

6. Glycerol transport via channel
   Glycerol [cytosol] ⇌ Glycerol [extracellular space]
   Genes: WP_076979545.1

7. H2O transport via diffusion
   H2O [extracellular space] ⇌ H2O [cytosol]
   Genes: WP_076979545.1 (can also be spontaneous)

8. H2St
   Hydrogen sulfide [extracellular space] ⇌ Hydrogen sulfide [cytosol]
   Genes: none (spontaneous)

9. L-idonate transport via proton symport, reversible, EC 3.6.3
   H+ [extracellular space] + L-Idonate [extracellular space] ⇌ H+ [cytosol] + L-Idonate [cytosol]

10. Potassium reversible transport  via proton symport
   H+ [extracellular space] + Potassium [extracellular space] → H+ [cytosol] + Potassium [cytosol]
   Genes: WP_076979327.1

11. Sodium proton antiporter  HNA is 11
   Sodium [cytosol] + H+ [extracellular space] → H+ [cytosol] + Sodium [extracellular space]
   Genes: WP_054540576.1 or WP_054540577.1 or WP_054540579.1 or WP_076981233.1 or WP_076981235.1

12. Ammonia reversible transport
   Ammonium [extracellular space] ⇌ Ammonium [cytosol]
   Genes: WP_076980067.1 (can also be spontaneous)

13. NMN permease
   NMN [extracellular space] → NMN [cytosol]

14. O2 transport  diffusion
   O2 [extracellular space] ⇌ O2 [cytosol]
   Genes: none (spontaneous)

15. Ornithine transport via diffusion
   Ornithine [extracellular space] ⇌ Ornithine [cytosol]

16. L proline reversible transport via proton symport
   H+ [extracellular space] + L-Proline [extracellular space] ⇌ H+ [cytosol] + L-Proline [cytosol]
   Genes: WP_083707779.1

17. SO4t4 2
   2 Sodium [extracellular space] + Sulfate [extracellular space] → 2 Sodium [cytosol] + Sulfate [cytosol]
   Genes: WP_076978996.1

18. Spermidine transport out via proton antiport
   Spermidine [cytosol] + H+ [extracellular space] → H+ [cytosol] + Spermidine [extracellular space]

Genes: WP_076979545.1, WP_076979327.1, WP_054540576.1, WP_054540577.1, WP_054540579.1, WP_076981233.1, WP_076981235.1, WP_076980067.1, WP_083707779.1, WP_076978996.1